AGORA2 Corynebacteriumruchotii ATCC 14266, a genome-scale metabolic model of Corynebacteriumruchotii ATCC 14266: subsystems with one or two reactions
Reactions are grouped by the subsystem they have in other AGORA2 strains.

Carbon fixation pathways in prokaryotes
- 3-hydroxypropanoyl-CoA(4-) ⇌ H2O + acryloyl-CoA(4-) in the cytoplasm. 3-Hydroxypropionyl-CoA hydro-lyase, encoded by HMPREF0299_RS12480.

Pentose and glucuronate interconversions
- L-arabinitol + NADP+ ⇌ L-arabinose + H+ + NADPH in the cytoplasm. L-arabinitol:NADP oxidoreductase (EC 1.1.1.21), encoded by HMPREF0299_RS12485.

Fatty acid oxidation
- Acetyl-CoA + ATP + Bicarbonate → ADP + H+ + Malonyl-CoA + phosphate in the cytoplasm. Acetyl Coenzyme A Carboxylase (EC 6.4.1.2), encoded by HMPREF0299_RS10510.
- acyl carrier protein + Malonyl-CoA ⇌ CoA + Malonyl-[acyl-carrier protein] in the cytoplasm. Malonyl Coenzyme A-Acp Transacylase (EC 2.3.1.85), no gene assigned.

Glutathione metabolism
- L-cysteinylglycine + H2O → L-cysteine + Glycine in the cytoplasm. Alanyl Aminopeptidase (Cys-Gly) (EC 3.4.11.1, 3.4.11.2, 3.4.11.23, 3.4.13.-, 3.4.13.18), encoded by HMPREF0299_RS01785 or HMPREF0299_RS06880 or HMPREF0299_RS07760 or HMPREF0299_RS06015 or HMPREF0299_RS08730 or HMPREF0299_RS03525.
- L-cysteinylglycine + L-glutamate → Reduced glutathione + H2O in the cytoplasm. Gamma-glutamyltransferase (EC 2.3.2.2), no gene assigned.

Biotin metabolism
- Holocarboxylase (biotin covalent bound to Lys residue of apoC) + ATP + Bicarbonate → ADP + Carboxybiotin-carboxyl-carrier protein + H+ + phosphate in the cytoplasm. biotin-carboxyl-carrier-protein:carbon-dioxide ligase (ADP-forming), encoded by HMPREF0299_RS02310 and unknown genes and HMPREF0299_RS02310.
- S-Adenosyl-L-methionine + Dethiobiotin + Sulfur → Biotin + 5-Deoxyadenosine + H+ + L-methionine in the cytoplasm. Biotin synthase (EC 2.8.1.6), encoded by HMPREF0299_RS10190.

Aminobenzoate degradation
- Benzamide + H2O → benzoate + Ammonium in the cytoplasm. Acylamide aminohydrolase (EC 3.5.1.4), encoded by HMPREF0299_RS10880.

Benzoate degradation
- 2-Carboxy-2,5-dihydro-5-oxofuran-2-acetate + H+ → 5-Oxo-4,5-dihydrofuran-2-acetate + CO2 in the cytoplasm. 4-carboxymuconolactone decarboxylase (EC 4.1.1.44), encoded by HMPREF0299_RS11715.
- 5-Oxo-4,5-dihydrofuran-2-acetate + H2O → 3-Oxoadipate + H+ in the cytoplasm. 3-oxoadipate enol-lactone hydrolase (EC 3.1.1.24), encoded by HMPREF0299_RS05020.

Pyrimidine catabolism
- dUTP + H2O → dUMP + H+ + Diphosphate in the cytoplasm. DUTP Diphosphatase (EC 3.6.1.-, 3.6.1.23, 3.6.1.9), encoded by HMPREF0299_RS06365.

Nucleotide sugar metabolism
- dTTP + D-Glucose 1-phosphate + H+ → dTDP-glucose(2-) + Diphosphate in the cytoplasm. Glucose-1-Phosphate Thymidylyltransferase (EC 2.7.7.24), encoded by HMPREF0299_RS00740.
- dTDP-glucose(2-) → dTDP-4-dehydro-6-deoxy-alpha-D-glucose(2-) + H2O in the cytoplasm. DTDPglucose 4, 6-Dehydratase (EC 4.2.1.46), encoded by HMPREF0299_RS00750.

tRNA Charging
- L-Glutamyl-tRNA(Glu) + H+ + NADPH → L-Glutamate 1-semialdehyde + NADP+ + tRNA (Glu) in the cytoplasm. glutamyl-tRNA reductase (EC 1.2.1.70), encoded by HMPREF0299_RS00900.
- ATP + L-glutamate + tRNA (Glu) → AMP + L-Glutamyl-tRNA(Glu) + Diphosphate in the cytoplasm. Glutamyl-tRNA synthetase (EC 6.1.1.17), encoded by HMPREF0299_RS10625.

Glyoxylate and dicarboxylate metabolism
- glyoxylate + H2O + NAD+ → 2 H+ + NADH + oxalate(2-) in the cytoplasm. Glyoxylate Oxidase, encoded by HMPREF0299_RS00845.
- 2-phosphonatoglycolate(3-) + H2O → glycolate + phosphate in the cytoplasm. Phosphoglycolate Phosphatase (EC 3.1.3.18), encoded by HMPREF0299_RS07945.

Tetrahydrobiopterin metabolism
- GTP + H2O → 7,8-dihydroneopterin 3-triphosphate(4-) + Formate + H+ in the cytoplasm. GTP Cyclohydrolase I (EC 3.5.4.16), encoded by HMPREF0299_RS04405.

Miscellaneous
- CO2 + H2O ⇌ H+ + Bicarbonate in the cytoplasm. Carboxylic Acid Dissociation (EC 4.2.1.1), encoded by HMPREF0299_RS04500.

Biosynthesis of siderophore group nonribosomal peptides
- H2O + Isochorismate → 2,3-Dihydro-2,3-dihydroxybenzoate + Pyruvate in the cytoplasm. isochorismatase (EC 3.3.2.1), encoded by HMPREF0299_RS01495.

Squalene and cholesterol synthesis
- Isopentenyl diphosphate ⇌ Dimethylallyl diphosphate in the cytoplasm. Isopentenyl-Diphosphate D-Isomerase (EC 5.3.3.2), encoded by HMPREF0299_RS08340 or HMPREF0299_RS09395.

Oxidative phosphorylation
- H2O + Diphosphate → H+ + 2 phosphate in the cytoplasm. Inorganic Diphosphatase (EC 3.6.1.1), encoded by HMPREF0299_RS04375.

Others
- NADP+ + Protein dithiol ⇌ H+ + NADPH + Protein disulfide in the cytoplasm. NADPH protein-disulfide oxidoreductase, encoded by HMPREF0299_RS00875 or HMPREF0299_RS11620 or HMPREF0299_RS07660 or HMPREF0299_RS06410 or HMPREF0299_RS12180.
- H2O + Peptide-L-methionine + Oxidized thioredoxin ⇌ Peptide-L-methionine (R)-S-oxide + Reduced thioredoxin in the cytoplasm. Peptide-methionine thioredoxin-disulfide S-oxidoreductase, encoded by HMPREF0299_RS06305.

Lipopolysaccharide biosynthesis
- dTDP-4-dehydro-6-deoxy-L-mannose(2-) + H+ + NADPH ⇌ dTDP-L-rhamnose + NADP+ in the cytoplasm. dTDP-4-dehydrorhamnose reductase, reversible (EC 1.1.1.133), encoded by HMPREF0299_RS00745.